One subsystem of EMBL GEMs Colwellia psychrerythraea 34H 34H BAA 681, a genome-scale metabolic model of Colwellia psychrerythraea 34H 34H BAA 681: 4 reactions and 4 genes.
The model file names no subsystems; reactions are grouped by the subsystem or pathway that their identifiers have in BiGG, VMH, KEGG or MetaCyc, so a group may be only a fragment of its pathway.

reaction | equation | compartment | EC | gene rule | PMID
Fatty acid oxidation (tetradecanoate) | ATP + 7 CoA + 6 FAD + 6 H2O + 6 NAD+ + Tetradecanoate (n-C14:0) => 7 Acetyl-CoA + AMP + 6 FADH2 + 6 H+ + 6 NADH + Diphosphate | cytosol | - | WP_011041253.1 and WP_011041254.1 and WP_011042026.1 and WP_011043079.1 | -
Fatty acid oxidation (n-C16:0) | ATP + 8 CoA + 7 FAD + 7 H2O + Hexadecanoate (n-C16:0) + 7 NAD+ => 8 Acetyl-CoA + AMP + 7 FADH2 + 7 H+ + 7 NADH + Diphosphate | cytosol | - | WP_011041253.1 and WP_011041254.1 and WP_011042026.1 and WP_011043079.1 | -
Fatty acid oxidation (octadecanoate) | ATP + 9 CoA + 8 FAD + 8 H2O + 8 NAD+ + Octadecanoate (n-C18:0) => 9 Acetyl-CoA + AMP + 8 FADH2 + 8 H+ + 8 NADH + Diphosphate | cytosol | - | WP_011041253.1 and WP_011041254.1 and WP_011042026.1 and WP_011043079.1 | -
PLCD | H2O + Phosphatidyl 1D myo inositol => 1,2-Diacyl-sn-glycerol (dihexadecanoyl, n-C16:0) + H+ + 1D-myo-Inositol 1-phosphate | cytosol | - | - | -

Genes: WP_011041253.1, WP_011041254.1, WP_011042026.1, WP_011043079.1

Subsystem: Fatty Acid Metabolism